AMP biosynthesis via salvage pathway in Tardibacter chloracetimidivorans

Class: Purine metabolism. Proteins placed by automatic annotation (unreviewed entries).

Sub-pathway: AMP from ADP
Step 1 of 1: adenylate kinase (EC 2.7.4.3). Genes: adk (BSL82_17015, A0A1L3ZYS5)
  AMP + ATP = 2 ADP [RHEA:12973]

Sub-pathway: AMP from adenine
Step 1 of 1: adenine phosphoribosyltransferase (EC 2.4.2.7). Genes: apt (BSL82_06535, A0A1L3ZTU4)
  AMP + diphosphate = 5-phospho-alpha-D-ribose 1-diphosphate + adenine [RHEA:16609]
